Biotin biosynthesis in Verticillium dahliae VdLs.17

Class: Cofactor biosynthesis. Proteins placed by automatic annotation (unreviewed entries).

Other members. Genes: bioDA (E6PBR7), VDAG_02201 (G2WV60)
